# RNA polymerase - Mesomycoplasma bovoculi
KEGG pathway mbc03020
Organism: Mesomycoplasma bovoculi (Prokaryotes > Bacteria > Mycoplasmatota > Mesomycoplasma)
Projected from a reference pathway through KEGG orthologs, so not all of it need apply to this organism.
Class: Genetic Information Processing > Transcription

Genes
- rpoA (MYB_01555): DNA-directed RNA polymerase subunit alpha [K03040; EC 2.7.7.6]
- rpoB (MYB_00165): DNA-directed RNA polymerase subunit beta [K03043; EC 2.7.7.6]
- rpoC (MYB_00170): DNA-directed RNA polymerase subunit beta' [K03046; EC 2.7.7.6]
